Riboflavin biosynthesis in Eutrema salsugineum

Class: Cofactor biosynthesis. Proteins placed by automatic annotation (unreviewed entries).

Sub-pathway: 5-amino-6-(D-ribitylamino)uracil from GTP
Step 1 of 4: GTP cyclohydrolase II (EC 3.5.4.25). Genes: EUTSA_v10003958mg (V4K0R4), EUTSA_v10013308mg (V4KWJ6)
  GTP + 4 H2O = 2,5-diamino-6-hydroxy-4-(5-phosphoribosylamino)-pyrimidine + formate + 2 phosphate + 3 H(+) [RHEA:23704]
Step 3 of 4: 5-amino-6-(5-phosphoribosylamino)uracil reductase (EC 1.1.1.193). Genes: EUTSA_v10010225mg (V4LTL7)
  5-amino-6-(5-phospho-D-ribitylamino)uracil + NADP(+) = 5-amino-6-(5-phospho-D-ribosylamino)uracil + NADPH + H(+) [RHEA:17845]
  2,5-diamino-6-hydroxy-4-(5-phosphoribosylamino)-pyrimidine + H2O = 2,5,6-triamino-4-hydroxypyrimidine + D-ribose 5-phosphate [RHEA:23436]
  5-amino-6-(5-phospho-D-ribosylamino)uracil + H2O = 5,6-diaminouracil + D-ribose 5-phosphate [RHEA:55020]

Sub-pathway: riboflavin from 2-hydroxy-3-oxobutyl phosphate and 5-amino-6-(D-ribitylamino)uracil
Step 1 of 2: 6,7-dimethyl-8-ribityllumazine synthase (EC 2.5.1.78). Genes: EUTSA_v10001807mg (V4N1Q0)
  (2S)-2-hydroxy-3-oxobutyl phosphate + 5-amino-6-(D-ribitylamino)uracil = 6,7-dimethyl-8-(1-D-ribityl)lumazine + phosphate + 2 H2O + H(+) [RHEA:26152]

Not placed at a step:
Other members. Genes: EUTSA_v10000152mg (V4LQT7), EUTSA_v10025283mg (V4MIS4)
